Pathway: DNA replication - Peromyscus leucopus (white-footed mouse)
KEGG pathway pleu03030
Organism: Peromyscus leucopus (white-footed mouse) (Eukaryotes > Animals > Mammals > Rodents)
Derived from the reference map by orthology, which does not show that the pathway is active here.
Class: Genetic Information Processing > Replication and repair

A complex network of interacting proteins and enzymes is required for DNA replication. Generally, DNA replication follows a multistep enzymatic pathway. At the DNA replication fork, a DNA helicase (DnaB or MCM complex) precedes the DNA synthetic machinery and unwinds the duplex parental DNA in cooperation with the SSB or RPA. On the leading strand, replication occurs continuously in a 5 to 3 direction, whereas on the lagging strand, DNA replication occurs discontinuously by synthesis and joining of short Okazaki fragments. In prokaryotes, the leading strand replication apparatus consists of a DNA polymerase (pol III core), a sliding clamp (beta), and a clamp loader (gamma delta complex). The DNA primase (DnaG) is needed to form RNA primers. Normally, during replication of the lagging-strand DNA template, an RNA primer is removed either by an RNase H or by the 5 to 3 exonuclease activity of DNA pol I, and the DNA ligase joins the Okazaki fragments. In eukaryotes, three DNA polymerases (alpha, delta, and epsilon) have been identified. DNA primase forms a permanent complex with DNA polymerase alpha. PCNA and RFC function as a clamp and a clamp loader. FEN 1 and RNase H1 remove the RNA from the Okazaki fragments and DNA ligase I joins the DNA.

Genes
  Mcm5 (114681395): DNA replication licensing factor MCM5 [K02209; EC 5.6.2.3]
  Mcm7 (114685024): DNA replication licensing factor MCM7 isoform X1 [K02210; EC 5.6.2.3]
  Mcm4 (114709462): DNA replication licensing factor MCM4 [K02212; EC 5.6.2.3]
  Pola1 (114701566): DNA polymerase alpha catalytic subunit [K02320; EC 2.7.7.7]
  Pola2 (114682120): DNA polymerase alpha subunit B [K02321]
  Pole (114682909): DNA polymerase epsilon catalytic subunit A [K02324; EC 2.7.7.7]
  Pole2 (114684329): DNA polymerase epsilon subunit 2 isoform X1 [K02325; EC 2.7.7.7]
  Pole3 (114683720): DNA polymerase epsilon subunit 3 [K02326; EC 2.7.7.7]
  Pold1 (114684355): DNA polymerase delta catalytic subunit isoform X2 [K02327; EC 2.7.7.7]
  Pold2 (114693982): DNA polymerase delta subunit 2 [K02328]
  Mcm2 (114681073): DNA replication licensing factor MCM2 [K02540; EC 5.6.2.3]
  Mcm3 (114692349): DNA replication licensing factor MCM3 [K02541; EC 5.6.2.3]
  Mcm6 (114696962): DNA replication licensing factor MCM6 [K02542; EC 5.6.2.3]
  Prim1 (114686925): DNA primase small subunit [K02684; EC 2.7.7.102]
  Prim2 (114690538): DNA primase large subunit isoform X1 [K02685]
  Ssbp1 (114684452): single-stranded DNA-binding protein, mitochondrial [K03111]
  Rnaseh1 (114702658): ribonuclease H1 isoform X1 [K03469; EC 3.1.26.4]
  Pold3 (114698711): LOW QUALITY PROTEIN: DNA polymerase delta subunit 3 [K03504]
  Pold4 (114686004): DNA polymerase delta subunit 4 [K03505]
  Pole4 (114694431): DNA polymerase epsilon subunit 4 [K03506; EC 2.7.7.7]
  Fen1 (114703462): flap endonuclease 1 [K04799; EC 3.1.-.-]
  Pcna (114699526): proliferating cell nuclear antigen [K04802]
  Rpa1 (114691427): replication protein A 70 kDa DNA-binding subunit [K07466]
  Rpa2 (114705962): replication protein A 32 kDa subunit [K10739]
  Rpa3 (114693467): replication protein A 14 kDa subunit [K10740]
  Rpa4 (114696998): replication protein A 30 kDa subunit [K10741]
  Dna2 (114701135): DNA replication ATP-dependent helicase/nuclease DNA2 [K10742; EC 5.6.2.3, 3.1.-.-]
  Rnaseh2a (114687638): ribonuclease H2 subunit A [K10743; EC 3.1.26.4]
  114693873: ribonuclease H2 subunit B [K10744]
  Rnaseh2b (114703370): ribonuclease H2 subunit B isoform X1 [K10744]
  Rnaseh2c (114682097): ribonuclease H2 subunit C [K10745]
  114689303: LOW QUALITY PROTEIN: DNA ligase 1-like [K10747; EC 6.5.1.1, 6.5.1.6, 6.5.1.7]
  Lig1 (114703897): DNA ligase 1 isoform X2 [K10747; EC 6.5.1.1, 6.5.1.6, 6.5.1.7]
  Rfc1 (114702015): replication factor C subunit 1 isoform X1 [K10754]
  Rfc2 (114693648): replication factor C subunit 2 isoform X2 [K10755]
  Rfc4 (114697111): replication factor C subunit 4 isoform X1 [K10755]
  Rfc3 (114681474): LOW QUALITY PROTEIN: replication factor C subunit 3 [K10756]
  Rfc5 (114699654): replication factor C subunit 5 [K10756]
